L-histidine biosynthesis in Bifidobacterium catulorum

Class: Amino-acid biosynthesis. Proteins placed by automatic annotation (unreviewed entries).

Sub-pathway: L-histidine from 5-phospho-alpha-D-ribose 1-diphosphate
Step 1 of 9: ATP phosphoribosyltransferase (EC 2.4.2.17). Genes: hisG (DF200_07925, A0A2U2MRE5)
  1-(5-phospho-beta-D-ribosyl)-ATP + diphosphate = 5-phospho-alpha-D-ribose 1-diphosphate + ATP [RHEA:18473]
Step 2 of 9: phosphoribosyl-ATP diphosphatase (EC 3.6.1.31). Genes: hisE (DF200_07920, A0A2U2MRB2)
  1-(5-phospho-beta-D-ribosyl)-ATP + H2O = 1-(5-phospho-beta-D-ribosyl)-5'-AMP + diphosphate + H(+) [RHEA:22828]
Step 3 of 9: phosphoribosyl-AMP cyclohydrolase (EC 3.5.4.19); phosphoribosyl-ATP diphosphatase (EC 3.6.1.31). Genes: hisI (DF200_07890, A0A2U2MRC9)
  1-(5-phospho-beta-D-ribosyl)-5'-AMP + H2O = 1-(5-phospho-beta-D-ribosyl)-5-[(5-phospho-beta-D-ribosylamino)methylideneamino]imidazole-4-carboxamide [RHEA:20049]
  1-(5-phospho-beta-D-ribosyl)-ATP + H2O = 1-(5-phospho-beta-D-ribosyl)-5'-AMP + diphosphate + H(+) [RHEA:22828]
Step 5 of 9: imidazole glycerol-phosphate synthase (EC 4.3.2.10). Genes: hisF (DF200_07885, A0A2U2MRC7)
  5-[(5-phospho-1-deoxy-D-ribulos-1-ylimino)methylamino]-1-(5-phospho-beta-D-ribosyl)imidazole-4-carboxamide + L-glutamine = D-erythro-1-(imidazol-4-yl)glycerol 3-phosphate + 5-amino-1-(5-phospho-beta-D-ribosyl)imidazole-4-carboxamide + L-glutamate + H(+) [RHEA:24793]
Step 5 of 9: imidazole glycerol-phosphate synthase (EC 4.3.2.10); glutaminase (EC 3.5.1.2). Genes: hisH (DF200_06265, A0A2U2MSA1)
  5-[(5-phospho-1-deoxy-D-ribulos-1-ylimino)methylamino]-1-(5-phospho-beta-D-ribosyl)imidazole-4-carboxamide + L-glutamine = D-erythro-1-(imidazol-4-yl)glycerol 3-phosphate + 5-amino-1-(5-phospho-beta-D-ribosyl)imidazole-4-carboxamide + L-glutamate + H(+) [RHEA:24793]
  L-glutamine + H2O = L-glutamate + NH4(+) [RHEA:15889]
Step 6 of 9: imidazoleglycerol-phosphate dehydratase (EC 4.2.1.19). Genes: hisB (DF200_06255, A0A2U2MSC7)
  D-erythro-1-(imidazol-4-yl)glycerol 3-phosphate = 3-(imidazol-4-yl)-2-oxopropyl phosphate + H2O [RHEA:11040]
Step 7 of 9: histidinol-phosphate transaminase (EC 2.6.1.9). Genes: hisC (DF200_06250, A0A2U2MSC5)
  L-histidinol phosphate + 2-oxoglutarate = 3-(imidazol-4-yl)-2-oxopropyl phosphate + L-glutamate [RHEA:23744]
Step 9 of 9: histidinol dehydrogenase (EC 1.1.1.23). Genes: hisD (DF200_06245, A0A2U2MSB4)
  L-histidinol + 2 NAD(+) + H2O = L-histidine + 2 NADH + 3 H(+) [RHEA:20641]
